A KEGG organism pathway
Organism: Corynebacterium camporealensis (Prokaryotes > Bacteria > Actinomycetota > Corynebacterium)
Derived from the reference map by orthology, which does not show that the pathway is active here.

## Reaction sequence 1 (genes listed for only part of it)
1) Chorismate <=> Isochorismate (R01717, EC 5.4.4.2). Catalysed by isochorismate synthase: menF (UL81_05330).
2) Isochorismate => 2-Succinyl-5-enolpyruvyl-6-hydroxy-3-cyclohexene-1-carboxylate. Isochorismate + 2-Oxoglutarate <=> 2-Succinyl-5-enolpyruvyl-6-hydroxy-3-cyclohexene-1-carboxylate + CO2 (R08165, EC 2.2.1.9). Catalysed by 2-succinyl-5-enolpyruvyl-6-hydroxy-3-cyclohexene-1-carboxylate synthase: menD (UL81_01545).
3) 2-Succinyl-5-enolpyruvyl-6-hydroxy-3-cyclohexene-1-carboxylate => (1R,6R)-6-Hydroxy-2-succinylcyclohexa-2,4-diene-1-carboxylate. Reaction R08166. No gene is listed for this step.
4) (1R,6R)-6-Hydroxy-2-succinylcyclohexa-2,4-diene-1-carboxylate => 2-Succinylbenzoate. 2-Succinylbenzoate + H2O <=> (1R,6R)-6-Hydroxy-2-succinylcyclohexa-2,4-diene-1-carboxylate (R04031, EC 4.2.1.113). Catalysed by o-succinylbenzoate synthase: menC (UL81_01495).
5) 2-Succinylbenzoate => 2-Succinylbenzoyl-CoA. ATP + 2-Succinylbenzoate + CoA <=> AMP + Diphosphate + 2-Succinylbenzoyl-CoA (R04030, EC 6.2.1.26). Catalysed by o-succinylbenzoate---CoA ligase: UL81_01460.
6) 2-Succinylbenzoyl-CoA <=> 1,4-Dihydroxy-2-naphthoyl-CoA. 2-Succinylbenzoyl-CoA <=> 1,4-Dihydroxy-2-naphthoyl-CoA + H2O (R07263, EC 4.1.3.36). Catalysed by naphthoate synthase: menB (UL81_01485).
7) 1,4-Dihydroxy-2-naphthoyl-CoA => 1,4-Dihydroxy-2-naphthoate. 1,4-Dihydroxy-2-naphthoyl-CoA + H2O <=> 1,4-Dihydroxy-2-naphthoate + CoA (R07262, EC 3.1.2.28). Catalysed by 1,4-dihydroxy-2-naphthoyl-CoA hydrolase: UL81_05870.
8) 1,4-Dihydroxy-2-naphthoate + all-trans-Polyprenyl diphosphate => Demethylmenaquinol. all-trans-Polyprenyl diphosphate + 1,4-Dihydroxy-2-naphthoate <=> Demethylmenaquinol + Diphosphate + CO2 (R10757, EC 2.5.1.74). Catalysed by 1,4-dihydroxy-2-naphthoate polyprenyltransferase: menA (UL81_01425).
9) Demethylmenaquinol => Menaquinol. Demethylmenaquinol + S-Adenosyl-L-methionine <=> Menaquinol + S-Adenosyl-L-homocysteine (R09736, EC 2.1.1.163). Catalysed by demethylmenaquinone methyltransferase / 2-methoxy-6-polyprenyl-1,4-benzoquinol methylase: ubiE (UL81_01560).

## Further reactions
* 2-Methoxy-6-all-trans-polyprenyl-1,4-benzoquinol => 5-Methoxy-2-methyl-3-(all-trans-polyprenyl)benzene-1,4-diol. S-Adenosyl-L-methionine + 2-Methoxy-6-all-trans-polyprenyl-1,4-benzoquinol <=> S-Adenosyl-L-homocysteine + 5-Methoxy-2-methyl-3-(all-trans-polyprenyl)benzene-1,4-diol (R09737, EC 2.1.1.201). Catalysed by demethylmenaquinone methyltransferase / 2-methoxy-6-polyprenyl-1,4-benzoquinol methylase: ubiE.
* 2-Polyprenyl-6-methoxy-1,4-benzoquinone + S-Adenosyl-L-methionine <=> 2-Polyprenyl-3-methyl-6-methoxy-1,4-benzoquinone + S-Adenosyl-L-homocysteine (R08774). Catalysed by demethylmenaquinone methyltransferase / 2-methoxy-6-polyprenyl-1,4-benzoquinol methylase: ubiE.

## Compounds on the reference map, across all species
L-Tyrosine; 4-Hydroxybenzoate; p-Coumaroyl-CoA; Chorismate; Geranyl diphosphate; Geranylgeranyl diphosphate; Ubiquinol; trans-Cinnamate; Homogentisate; 4-Coumarate; Menaquinone; Isochorismate; 3-(4-Hydroxyphenyl)pyruvate; Phylloquinone; alpha-Tocopherol; gamma-Tocopherol; 2-Succinylbenzoate; 4-Hydroxybenzoyl-CoA; 2-Succinylbenzoyl-CoA; Phylloquinol; 1,4-Dihydroxy-2-naphthoate; (R)-3-(4-Hydroxyphenyl)lactate; 4-(beta-D-Glucosyloxy)benzoate; all-trans-Nonaprenyl diphosphate; Phytyl diphosphate; 2-Polyprenylphenol; (1R,6R)-6-Hydroxy-2-succinylcyclohexa-2,4-diene-1-carboxylate; Menaquinol; all-trans-Polyprenyl diphosphate; 4-Hydroxy-3-polyprenylbenzoate; Vitamin K1 epoxide; Spirodilactone; Geranylhydroquinone; 2-Phytyl-1,4-naphthoquinone; delta-Tocopherol; beta-Tocopherol; alpha-Tocotrienol; beta-Tocotrienol; gamma-Tocotrienol; delta-Tocotrienol; 1,4-Dihydroxy-2-naphthoyl-CoA; 2-Methyl-6-phytylquinol; 2,3-Dimethyl-5-phytylquinol; 2-Succinyl-5-enolpyruvyl-6-hydroxy-3-cyclohexene-1-carboxylate; Plastoquinol-9; Futalosine; Dehypoxanthine futalosine; Cyclic dehypoxanthine futalosine; 1,4-Dihydroxy-6-naphthoate; Shikonin; 2-Polyprenyl-6-hydroxyphenol; 2-Polyprenyl-6-methoxyphenol; 3,4-Dihydroxy-5-polyprenylbenzoate; 3-Methoxy-4-hydroxy-5-polyprenylbenzoate; 2-Methyl-6-solanyl-1,4-benzoquinol; Geranyl-hydroxybenzoate; 3''-Hydroxy-geranylhydroquinone; Deoxyshikonin; Dihydroechinofuran; Dihydroshikonofuran; Demethylmenaquinol; 2-Methoxy-6-all-trans-polyprenyl-1,4-benzoquinol; 5-Methoxy-2-methyl-3-(all-trans-polyprenyl)benzene-1,4-diol; 2,3-Epoxymenaquinone; 6-Geranylgeranyl-2-methylbenzene-1,4-diol; 6-Geranylgeranyl-2,3-dimethylbenzene-1,4-diol; 3-[(1-Carboxyvinyl)oxy]benzoate; 6-Amino-6-deoxyfutalosine; Demethylphylloquinol; 3-Demethylubiquinol; 2-Carboxy-1,4-naphthoquinone

Name of this pathway: Ubiquinone and other terpenoid-quinone biosynthesis - Corynebacterium camporealensis
KEGG pathway ccj00130
Class: Metabolism > Metabolism of cofactors and vitamins

Ubiquinone (UQ), also called coenzyme Q, and plastoquinone (PQ) are electron carriers in oxidative phosphorylation and photosynthesis, respectively. The quinoid nucleus of ubiquinone is derived from the shikimate pathway; 4-hydroxybenzoate is directly formed from chorismate in bacteria, while it can be formed from either chorismate or tyrosine in yeast. The following biosynthesis of terpenoid moiety involves reactions of prenylation, decarboxylation, and three hydroxylations alternating with three methylations. The order of these reactions are somewhat different between bacteria and yeast. Phylloquinone (vitamin K1), menaquinone (vitamin K2), and tocopherol (vitamin E) are fat-soluble vitamins. Phylloquinone is a compound present in all photosynthetic plants serving as a cofactor for photosystem I-mediated electron transport. Menaquinone is an obligatory component of the electron-transfer pathway in bacteria.

## Related pathways
* Oxidative phosphorylation; Phenylalanine, tyrosine and tryptophan biosynthesis; Terpenoid backbone biosynthesis
